UMP biosynthesis via de novo pathway in Octadecabacter arcticus 238

Class: Pyrimidine metabolism. Proteins placed by automatic annotation (unreviewed entries).

Sub-pathway: (S)-dihydroorotate from bicarbonate
Step 1 of 3: carbamoyl-phosphate synthase (glutamine-hydrolyzing) (EC 6.3.5.5); glutaminase (EC 3.5.1.2). Genes: carA (OA238_c06260, M9RE19)
  hydrogencarbonate + L-glutamine + 2 ATP + H2O = carbamoyl phosphate + L-glutamate + 2 ADP + phosphate + 2 H(+) [RHEA:18633]
  L-glutamine + H2O = L-glutamate + NH4(+) [RHEA:15889]
Step 1 of 3: carbamoyl-phosphate synthase (glutamine-hydrolyzing) (EC 6.3.5.5); carbamoyl-phosphate synthase (ammonia) (EC 6.3.4.16). Genes: carB (OA238_c33740, M9RU53)
  hydrogencarbonate + L-glutamine + 2 ATP + H2O = carbamoyl phosphate + L-glutamate + 2 ADP + phosphate + 2 H(+) [RHEA:18633]
  hydrogencarbonate + NH4(+) + 2 ATP = carbamoyl phosphate + 2 ADP + phosphate + 2 H(+) [RHEA:18029]
Step 2 of 3: aspartate carbamoyltransferase (EC 2.1.3.2). Genes: pyrB (OA238_c37600, M9RM56)
  carbamoyl phosphate + L-aspartate = N-carbamoyl-L-aspartate + phosphate + H(+) [RHEA:20013]
Step 3 of 3: dihydroorotase (EC 3.5.2.3). Genes: pyrC (OA238_c28140, M9RJS7)
  (S)-dihydroorotate + H2O = N-carbamoyl-L-aspartate + H(+) [RHEA:24296]

Sub-pathway: orotate from (S)-dihydroorotate (quinone route)
Step 1 of 1: dihydroorotate dehydrogenase (quinone) (EC 1.3.5.2). Genes: pyrD (OA238_c32960, M9RM57)
  (S)-dihydroorotate + a quinone = orotate + a quinol [RHEA:30187]

Sub-pathway: UMP from orotate
Step 1 of 2: orotate phosphoribosyltransferase (EC 2.4.2.10). Genes: pyrE (OA238_c28150, M9RSP3)
  orotidine 5'-phosphate + diphosphate = orotate + 5-phospho-alpha-D-ribose 1-diphosphate [RHEA:10380]
Step 2 of 2: orotidine-5'-phosphate decarboxylase (EC 4.1.1.23). Genes: pyrF (OA238_c40380, M9RVY6)
  orotidine 5'-phosphate + H(+) = UMP + CO2 [RHEA:11596]
